Carbohydrate-active enzymes of one genome, by CAZy family (locus or protein name [GenBank protein]).
Glycoside Hydrolases (GH) in 111 proteins; GlycosylTransferases (GT) in 53 proteins; Polysaccharide Lyases (PL) in 5 proteins; Carbohydrate Esterases (CE) in 7 proteins; Carbohydrate-Binding Modules (CBM) in 17 proteins

GH1
  J163_03895 [AJZ01580.1]
GH2
  J163_03236 [AJZ00926.1]
  J163_04381 [AJZ02056.1]
  J163_00825 (fragment) [AJY98572.1]
  J163_01448 [AJY99172.1]
  J163_03470 [AJZ01157.1]
GH3
  J163_01591 [AJY99314.1]
  J163_03237 [AJZ00927.1]
  J163_01937 [AJY99653.1]
  J163_04364 [AJZ02039.1]
  J163_04020 [AJZ01704.1]
  J163_01474 [AJY99198.1]
GH4
  J163_03242 [AJZ00932.1]
GH5
  J163_00139 [AJY97889.1]
  J163_00138 [AJY97888.1]
  J163_01940 [AJY99656.1]
  J163_00463 [AJY98213.1]
  J163_00140 [AJY97890.1]
GH5+CBM2
  J163_00731 [AJY98478.1]
GH8
  J163_03675 [AJZ01360.1]
GH9
  J163_02683 [AJZ00381.1]
GH10
  J163_04380 [AJZ02055.1]
  J163_04383 (fragment) [AJZ02058.1]
  J163_04385 [AJZ02060.1]
GH12
  J163_03667 (fragment) [AJZ01352.1]
  J163_03668 (fragment) [AJZ01353.1]
GH13
  J163_02769 [AJZ00464.1]
  J163_00268 [AJY98018.1]
  J163_00269 [AJY98019.1]
  J163_02762 [AJZ00457.1]
  J163_00919 [AJY98664.1]
  J163_03652 [AJZ01337.1]
  J163_00548 [AJY98297.1]
GH15
  J163_01309 [AJY99036.1]
  J163_04209 [AJZ01884.1]
  J163_03370 [AJZ01058.1]
GH16
  J163_01423 [AJY99147.1]
GH18
  J163_03234 [AJZ00924.1]
GH19
  J163_00585 [AJY98334.1]
  J163_02817 [AJZ00510.1]
  J163_02776 [AJZ00471.1]
GH20
  J163_03235 [AJZ00925.1]
GH23
  J163_02618 [AJZ00316.1]
  J163_03718 [AJZ01403.1]
GH23+CBM50
  J163_01216 [AJY98947.1]
  J163_02894 [AJZ00585.1]
GH24
  J163_01190 [AJY98926.1]
GH28
  J163_00778 [AJY98525.1]
  J163_02530 [AJZ00231.1]
GH29
  J163_03233 [AJZ00923.1]
GH29+CBMnc+CBMnc
  J163_01446 [AJY99170.1]
GH30
  J163_01055 (fragment) [AJY98799.1]
  J163_01308 [AJY99035.1]
GH31
  J163_01916 [AJY99633.1]
GH33
  J163_03249 [AJZ00939.1]
GH35
  J163_02704 [AJZ00402.1]
  J163_01915 [AJY99632.1]
  J163_03239 [AJZ00929.1]
  J163_03245 [AJZ00935.1]
GH37
  J163_00722 [AJY98469.1]
GH39
  J163_04183 [AJZ01858.1]
GH43
  J163_02696 [AJZ00394.1]
  J163_04389 [AJZ02064.1]
GH43+CBM91
  J163_00279 [AJY98029.1]
  J163_04315 [AJZ01990.1]
  J163_04363 [AJZ02038.1]
  J163_01413 [AJY99137.1]
GH51
  J163_01424 [AJY99148.1]
GH53
  J163_01449 [AJY99173.1]
  J163_00693 [AJY98440.1]
GH67
  J163_04360 [AJZ02035.1]
GH73
  J163_02123 [AJY99838.1]
GH74
  J163_01913 [AJY99630.1]
GH77
  J163_00547 [AJY98296.1]
GH84
  J163_04079 [AJZ01757.1]
GH89
  J163_00826 [AJY98573.1]
GH92
  J163_04489 [AJZ02158.1]
  J163_03629 [AJZ01314.1]
  J163_01311 [AJY99038.1]
  J163_03244 [AJZ00934.1]
GH94
  J163_04328 [AJZ02003.1]
GH95
  J163_01917 [AJY99634.1]
GH97
  J163_02765 [AJZ00460.1]
  J163_03471 [AJZ01158.1]
GH98+CBM35
  J163_00939 [AJY98683.1]
GH103
  J163_00779 [AJY98526.1]
  J163_04428 [AJZ02097.1]
  J163_03386 [AJZ01074.1]
  J163_00050 [AJY97800.1]
GH108
  J163_01753 [AJY99474.1]
GH113
  J163_03681 [AJZ01366.1]
GH115
  J163_04327 [AJZ02002.1]
GH121
  J163_02697 [AJZ00395.1]
GH125
  J163_03243 [AJZ00933.1]
GH144
  J163_02468 [AJZ00170.1]
GH146
  J163_02693 [AJZ00391.1]
GH158
  J163_00913 [AJY98658.1]
GH186
  J163_04415 [AJZ02090.1]
GHnc
  J163_00077 [AJY97827.1]
  J163_02406 [AJZ00109.1]
  J163_02783 [AJZ00478.1]
  J163_00536 [AJY98285.1]
  J163_03791 [AJZ01476.1]
  J163_01261 [AJY98989.1]
  J163_00780 [AJY98527.1]
GT1
  J163_04072 [AJZ01750.1]
  J163_02731 [AJZ00428.1]
GT2
  J163_01249 (fragment) [AJY98977.1]
  J163_02273 [AJY99978.1]
  J163_04060 [AJZ01738.1]
  J163_04215 [AJZ01890.1]
  J163_01835 [AJY99555.1]
  J163_03677 [AJZ01362.1]
  J163_02733 [AJZ00430.1]
  J163_03867 [AJZ01552.1]
  J163_03685 [AJZ01370.1]
  J163_03946 [AJZ01630.1]
  J163_03683 [AJZ01368.1]
  J163_01955 [AJY99670.1]
  J163_00736 [AJY98483.1]
  J163_03208 [AJZ00898.1]
GT2+GT2
  J163_02101 [AJY99816.1]
  J163_03756 [AJZ01441.1]
GT2+GTnc
  J163_03268 [AJZ00958.1]
GT4
  J163_01842 [AJY99562.1]
  J163_01841 [AJY99561.1]
  J163_01161 [AJY98900.1]
  J163_03627 [AJZ01312.1]
  J163_03755 [AJZ01440.1]
  J163_00150 [AJY97900.1]
  J163_02744 [AJZ00441.1]
  J163_00151 [AJY97901.1]
  J163_00156 [AJY97906.1]
  J163_03893 [AJZ01578.1]
GT5
  J163_00544 [AJY98293.1]
GT9
  J163_01224 [AJY98954.1]
GT19
  J163_01550 [AJY99274.1]
GT20
  J163_03371 [AJZ01059.1]
GT25
  J163_00331 [AJY98081.1]
GT26
  J163_02739 [AJZ00436.1]
  J163_00155 [AJY97905.1]
GT28
  J163_00900 [AJY98645.1]
GT30
  J163_03624 [AJZ01309.1]
GT32
  J163_02677 [AJZ00375.1]
GT41
  J163_01065 [AJY98809.1]
GT51
  J163_01278 [AJY99005.1]
  J163_03267 [AJZ00957.1]
  J163_03209 [AJZ00899.1]
  J163_03544 [AJZ01231.1]
GT70
  J163_02741 [AJZ00438.1]
GT94
  J163_02743 [AJZ00440.1]
GT119
  J163_00899 [AJY98644.1]
  J163_00777 [AJY98524.1]
GT121
  J163_03947 [AJZ01631.1]
  J163_03626 [AJZ01311.1]
GTnc
  J163_03690 [AJZ01375.1]
  J163_00850 [AJY98597.1]
PL1
  J163_02528 (fragment) [AJZ00229.1]
  J163_03146 [AJZ00837.1]
  J163_03719 [AJZ01404.1]
PL3
  J163_03082 [AJZ00773.1]
PL4
  J163_03666 [AJZ01351.1]
CE4
  J163_00414 [AJY98164.1]
CE4+GH153
  J163_01956 [AJY99671.1]
CE9
  J163_00833 [AJY98580.1]
CE11
  J163_00906 [AJY98651.1]
CE12
  J163_00284 [AJY98034.1]
CE20
  J163_01914 [AJY99631.1]
  J163_04361 [AJZ02036.1]
CBM48+GH13
  J163_00545 [AJY98294.1]
  J163_00550 [AJY98299.1]
  J163_03418 [AJZ01106.1]
  J163_00546 [AJY98295.1]
  J163_00270 [AJY98020.1]
CBM50
  J163_01870 [AJY99590.1]
  J163_03952 [AJZ01636.1]
  J163_03996 [AJZ01680.1]

The entry described above is Xanthomonas citri pv. citri MN11.